# Arginine and proline metabolism - Mycobacterium gallinarum
KEGG pathway mgau00330
Organism: Mycobacterium gallinarum (Prokaryotes > Bacteria > Actinomycetota > Mycobacterium)
Derived from the reference map by orthology, which does not show that the pathway is active here.
Class: Metabolism > Amino acid metabolism

Proline metabolism (module M00972, complete in this genome):
(1) L-Ornithine <=> L-Glutamate 5-semialdehyde. L-Ornithine + 2-Oxoglutarate <=> L-Glutamate 5-semialdehyde + L-Glutamate (R00667, EC 2.6.1.13). Catalysed by ornithine--oxo-acid transaminase: rocD (MGALJ_54650).
(2) L-Glutamate 5-semialdehyde <=> (S)-1-Pyrroline-5-carboxylate. L-Glutamate 5-semialdehyde <=> (S)-1-Pyrroline-5-carboxylate + H2O (R03314). Non-enzymatic.
(3) (S)-1-Pyrroline-5-carboxylate <=> L-Proline. L-Proline + NAD+ <=> (S)-1-Pyrroline-5-carboxylate + NADH + H+ (R01248, EC 1.5.1.2). Catalysed by pyrroline-5-carboxylate reductase: proC (MGALJ_50840). Alternatively: L-Proline + NADP+ <=> (S)-1-Pyrroline-5-carboxylate + NADPH + H+ (R01251, EC 1.5.1.2). Catalysed by pyrroline-5-carboxylate reductase: proC.
(4) L-Proline => (S)-1-Pyrroline-5-carboxylate. L-Proline + Quinone <=> (S)-1-Pyrroline-5-carboxylate + Hydroquinone (R01253, EC 1.5.5.2). Catalysed by proline dehydrogenase: MGALJ_28800.

Proline biosynthesis, glutamate => proline (module M00015, complete in this genome):
(1) L-Glutamate => L-Glutamyl 5-phosphate. ATP + L-Glutamate <=> ADP + L-Glutamyl 5-phosphate (R00239, EC 2.7.2.11). Catalysed by glutamate 5-kinase: proB (MGALJ_23270).
(2) L-Glutamyl 5-phosphate => L-Glutamate 5-semialdehyde. L-Glutamate 5-semialdehyde + Orthophosphate + NADP+ <=> L-Glutamyl 5-phosphate + NADPH + H+ (R03313, EC 1.2.1.41). Catalysed by glutamate-5-semialdehyde dehydrogenase: proA (MGALJ_23160).
(3) L-Glutamate 5-semialdehyde <=> (S)-1-Pyrroline-5-carboxylate. L-Glutamate 5-semialdehyde <=> (S)-1-Pyrroline-5-carboxylate + H2O (R03314). Non-enzymatic.
(4) (S)-1-Pyrroline-5-carboxylate <=> L-Proline. Reaction R01251 (proC), as in step 3 of module M00972.

Polyamine biosynthesis, arginine => ornithine => putrescine (module M00134, partly present):
(1) L-Arginine => L-Ornithine. L-Arginine + H2O <=> L-Ornithine + Urea (R00551, EC 3.5.3.1). Catalysed by arginase: MGALJ_06680. Alternatively: L-Arginine + 2 H2O <=> L-Ornithine + CO2 + 2 Ammonia (R13308, EC 3.5.3.27). Catalysed by arginine dihydrolase: MGALJ_54660.
(2) L-Ornithine => Putrescine. Reaction R00670. No gene is listed for this step.

GABA biosynthesis, eukaryotes, putrescine => GABA (module M00135, partly present):
(1) Putrescine => N-Acetylputrescine. Reaction R01156. No gene is listed for this step.
(2) N-Acetylputrescine => N4-Acetylaminobutanal. N-Acetylputrescine + H2O + Oxygen <=> N4-Acetylaminobutanal + Ammonia + Hydrogen peroxide (R04025, EC 1.4.3.4). Catalysed by monoamine oxidase: MGALJ_40770, MGALJ_53560, MGALJ_59030.
(3) N4-Acetylaminobutanal => 4-Acetamidobutanoate. N4-Acetylaminobutanal + NAD+ + H2O <=> 4-Acetamidobutanoate + NADH + H+ (R05050, EC 1.2.1.3). Catalysed by aldehyde dehydrogenase (NAD+): MGALJ_02600, aldA_1 (MGALJ_02980), aldA_2 (MGALJ_03530), MGALJ_06480, MGALJ_06990, MGALJ_17880, dhaS (MGALJ_22400), MGALJ_25260, MGALJ_30140, MGALJ_30710, MGALJ_32070, MGALJ_32730, MGALJ_34780, MGALJ_37060, MGALJ_46110, MGALJ_47250, MGALJ_59900.
(4) 4-Acetamidobutanoate => 4-Aminobutanoate. Reaction R01987. No gene is listed for this step.

Further reactions:
  Agmatine => Putrescine. Agmatine + H2O <=> Putrescine + Urea (R01157, EC 3.5.3.11). Catalysed by agmatinase: speB (MGALJ_16150), MGALJ_56860.
  L-Glutamate 5-semialdehyde => L-Glutamate. L-Glutamate 5-semialdehyde + NADP+ + H2O <=> L-Glutamate + NADPH + H+ (R13148, EC 1.2.1.88). Catalysed by 1-pyrroline-5-carboxylate dehydrogenase: pruA (MGALJ_28810).
  4-Guanidinobutanamide => 4-Guanidinobutanoate. 4-Guanidinobutanamide + H2O <=> 4-Guanidinobutanoate + Ammonia (R03180, EC 3.5.1.4). Catalysed by amidase: MGALJ_06890, MGALJ_22050, MGALJ_26710, amiB2 (MGALJ_28000), MGALJ_35840, MGALJ_41770.
  4-Aminobutyraldehyde => 4-Aminobutanoate. 4-Aminobutyraldehyde + NADP+ + H2O <=> 4-Aminobutanoate + NADPH + H+ (R01986, EC 1.2.1.3). Catalysed by aldehyde dehydrogenase (NAD+): MGALJ_02600, aldA_1, aldA_2, MGALJ_06480, MGALJ_06990, MGALJ_17880, dhaS, MGALJ_25260, MGALJ_30140, MGALJ_30710, MGALJ_32070, MGALJ_32730, MGALJ_34780, MGALJ_37060, MGALJ_46110, MGALJ_47250, MGALJ_59900.
  4-Aminobutyraldehyde => 4-Aminobutanoate. 4-Aminobutyraldehyde + NAD+ + H2O <=> 4-Aminobutanoate + NADH + H+ (R02549, EC 1.2.1.3). Catalysed by aldehyde dehydrogenase (NAD+): MGALJ_02600, aldA_1, aldA_2, MGALJ_06480, MGALJ_06990, MGALJ_17880, dhaS, MGALJ_25260, MGALJ_30140, MGALJ_30710, MGALJ_32070, MGALJ_32730, MGALJ_34780, MGALJ_37060, MGALJ_46110, MGALJ_47250, MGALJ_59900.
  L-Glutamate 5-semialdehyde => L-Glutamate. L-Glutamate 5-semialdehyde + NAD+ + H2O <=> L-Glutamate + NADH + H+ (R00245, EC 1.2.1.88). Catalysed by 1-pyrroline-5-carboxylate dehydrogenase: pruA.
  (S)-1-Pyrroline-5-carboxylate => L-Glutamate. (S)-1-Pyrroline-5-carboxylate + NAD+ + 2 H2O <=> L-Glutamate + NADH + H+ (R00707, EC 1.2.1.88). Catalysed by 1-pyrroline-5-carboxylate dehydrogenase: pruA.
  L-1-Pyrroline-3-hydroxy-5-carboxylate => Hydroxyproline. Hydroxyproline + NAD+ <=> L-1-Pyrroline-3-hydroxy-5-carboxylate + NADH + H+ (R03291, EC 1.5.1.2). Catalysed by pyrroline-5-carboxylate reductase: proC.
  L-1-Pyrroline-3-hydroxy-5-carboxylate => Hydroxyproline. Hydroxyproline + NADP+ <=> L-1-Pyrroline-3-hydroxy-5-carboxylate + NADPH + H+ (R03293, EC 1.5.1.2). Catalysed by pyrroline-5-carboxylate reductase: proC.
  L-4-Hydroxyglutamate semialdehyde => L-erythro-4-Hydroxyglutamate. L-erythro-4-Hydroxyglutamate + NADH + H+ <=> L-4-Hydroxyglutamate semialdehyde + NAD+ + H2O (R05051, EC 1.2.1.88). Catalysed by 1-pyrroline-5-carboxylate dehydrogenase: pruA.
  L-1-Pyrroline-3-hydroxy-5-carboxylate => L-erythro-4-Hydroxyglutamate. L-1-Pyrroline-3-hydroxy-5-carboxylate + NAD+ + 2 H2O <=> L-erythro-4-Hydroxyglutamate + NADH + H+ (R04444, EC 1.2.1.88). Catalysed by 1-pyrroline-5-carboxylate dehydrogenase: pruA.
  L-1-Pyrroline-3-hydroxy-5-carboxylate => L-erythro-4-Hydroxyglutamate. L-1-Pyrroline-3-hydroxy-5-carboxylate + NADP+ + 2 H2O <=> L-erythro-4-Hydroxyglutamate + NADPH + H+ (R04445, EC 1.2.1.88). Catalysed by 1-pyrroline-5-carboxylate dehydrogenase: pruA.
  Peptide => L-Proline. Peptide + H2O <=> L-Proline + Peptide (R00135, EC 3.4.11.5). Catalysed by proline iminopeptidase: MGALJ_27710.

Other genes on the map:
  MGALJ_13920: creatinine amidohydrolase

Modules complete in this genome:
  Proline biosynthesis, glutamate => proline (M00015)
  Proline degradation, proline => glutamate (M00970)
  Proline metabolism (M00972)
